Organism: Boechera stricta
Source: BstrictaCyc enzyme list, placed on PMN pathways by enzyme name (computationally predicted pathway/genome database)

Steps:
1. a 2,3,4-saturated fatty acyl-[acp] + a malonyl-[acp] + H+ => a 3-oxoacyl-[acyl-carrier protein] + CO2 + a soluble [acyl-carrier protein] (EC 2.3.1.179, 2.3.1.41)
   no enzyme is linked to this step in the database
2. a 3-oxoacyl-[acyl-carrier protein] + NADPH + H+ => a (3R)-3-hydroxyacyl-[acyl-carrier protein] + NADP+ (EC 1.1.1.100)
   enzyme: 3-oxoacyl-[ACP] reductase, encoded by Bostr.15697s0045, Bostr.0697s0144, Bostr.10040s0164, Bostr.13671s0458, Bostr.9600s0007, Bostr.22157s0074, Bostr.22157s0077, Bostr.22157s0082
3. a (3R)-3-hydroxyacyl-[acyl-carrier protein] => a trans-2-enoyl-[acyl-carrier protein] + H2O (EC 4.2.1.59)
   enzyme: 3-hydroxyacyl-[acp] dehydratase, encoded by Bostr.5022s0012, Bostr.13175s0085
4. a trans-2-enoyl-[acyl-carrier protein] + NADH + H+ => a 2,3,4-saturated fatty acyl-[acp] + NAD+ (EC 1.3.1.9)
   enzyme: 2,3,4-saturated fatty acyl-[acp]:NAD+ oxidoreductase, encoded by Bostr.24399s0040, Bostr.0568s0376
5. NADPH + a trans-2-enoyl-[acyl-carrier protein] + H+ => a 2,3,4-saturated fatty acyl-[acp] + NADP+ (EC 1.3.1.10, 1.3.1.104, 1.3.1.39)
   enzyme: 2,3,4-saturated fatty acyl-[acp] dehydrogenase, encoded by Bostr.18473s0357
   follows step 3

Genes (13): Bostr.15697s0045, Bostr.0697s0144, Bostr.10040s0164, Bostr.13671s0458, Bostr.9600s0007, Bostr.22157s0074, Bostr.22157s0077, Bostr.22157s0082, Bostr.5022s0012, Bostr.13175s0085, Bostr.24399s0040, Bostr.0568s0376, Bostr.18473s0357

Pathway name: fatty acid elongation -- saturated

Identifier: FASYN-ELONG-PWY
Pathway class: Fatty Acid Biosynthesis
Linked pathways: an acetoacetyl-[acp] -> fatty acid biosynthesis initiation I
Evidence in the reference record: experimental

Summary (from the reference record of this pathway):
The existence of this pathway in Arabidopsis is supported by literature evidence. The computational assignments of enzymes and genes to the pathway remain to be validated. Condensing enzymes, KAS I and KAS II are responsible for the elongation steps from C4 to C16, and from C16 to C18, respectively.
